Tricarboxylic acid cycle in Pisolithus microcarpus 441

Class: Carbohydrate metabolism. Proteins placed by automatic annotation (unreviewed entries).

Sub-pathway: succinate from succinyl-CoA (ligase route)
Step 1 of 1: succinate--CoA ligase (ADP-forming) (EC 6.2.1.5). Genes: PISMIDRAFT_264366 (A0A0C9YNK8), PISMIDRAFT_579850 (A0A0D0A1P4)
  succinate + ATP + CoA = succinyl-CoA + ADP + phosphate [RHEA:17661]

Sub-pathway: fumarate from succinate (eukaryal route)
Step 1 of 1: succinate dehydrogenase (EC 1.3.5.1). Genes: PISMIDRAFT_681255 (A0A0C9YX33), PISMIDRAFT_686379 (A0A0C9Z906), PISMIDRAFT_513318 (A0A0C9ZHZ2)
  a quinone + succinate = fumarate + a quinol [RHEA:40523]
